Glyoxylate cycle in Lysinibacillus composti

Class: Carbohydrate metabolism. Proteins placed by automatic annotation (unreviewed entries).

Sub-pathway: (S)-malate from isocitrate
Step 2 of 2: malate synthase (EC 2.3.3.9). Genes: aceB (EBB45_19860, A0A3N9UIW3)
  glyoxylate + acetyl-CoA + H2O = (S)-malate + CoA + H(+) [RHEA:18181]
